L-ascorbate biosynthesis in Pilimelia terevasa

Class: Cofactor biosynthesis. Proteins placed by automatic annotation (unreviewed entries).

Other members. Genes: GCM10010124_13330 (A0A8J3BIL7)
